Redox homeostasis > ascorbate-based redox regulation > ascorbate metabolism > L-galactose biosynthesis pathway > L-galactono-1,4-lactone dehydrogenase (GLDH)
Zea mays, MapMan bin assignment (MapMan store resource 537)

Identifier: 10.5.8.1.8
Parent bin: Redox homeostasis > ascorbate-based redox regulation > ascorbate metabolism > L-galactose biosynthesis pathway

Genes assigned to this bin (1):
- LOC100381436 (uncharacterized LOC100381436)
